Organism: Thermosulfurimonas marina. Proteins placed by automatic annotation (unreviewed entries).

Sub-pathway: XMP from IMP
Step 1 of 1: IMP dehydrogenase (EC 1.1.1.205). Genes: guaB (FVE67_08865, A0A6H1WUL2)
  IMP + NAD(+) + H2O = XMP + NADH + H(+) [RHEA:11708]

Pathway: XMP biosynthesis via de novo pathway (purine metabolism) in Thermosulfurimonas marina.
